One subsystem of AGORA2 Desulfovibrio desulfuricans subsp desulfuricans DSM 642, a genome-scale metabolic model of Desulfovibrio desulfuricans subsp desulfuricans DSM 642, version 2.01: 7 reactions and 8 genes.

reaction | equation | compartment | EC | gene rule | PMID
N-acetylglutamate synthase | Acetyl-CoA + L-glutamate → N-acetyl-L-glutamate(2-) + Coenzyme A + proton | cytosol | 2.3.1.1 | g.207114.CDS.1360 or g.207114.CDS.2041 or g.207114.CDS.2197 | -
Acetylornithine deacetylase, reversible | N(2)-acetyl-L-ornithine + Water ⇌ Acetate + Ornithine | cytosol | 3.5.1.14, 3.5.1.16 | g.207114.CDS.2547 | -
ornithine carbamoyltransferase | Carbamoyl phosphate + Ornithine ⇌ L-citrulline + proton + hydrogenphosphate | cytosol | 2.1.3.3 | g.207114.CDS.1258 or g.207114.CDS.1775 | -
Ornithine Decarboxylase | proton + Ornithine → Carbon dioxide + Putrescine | cytosol | 4.1.1.17 | g.207114.CDS.2733 | -
Spermidine Synthase | S-Adenosylmethioninamine + Putrescine → 5-Methylthioadenosine + proton + Spermidine | cytosol | 2.5.1.16 | - | -
N-acetyl-g-glutamyl-phosphate reductase | 2-acetamido-5-oxopentanoate + Nicotinamide adenine dinucleotide phosphate + hydrogenphosphate ⇌ N-acetyl-L-gamma-glutamyl phosphate(3-) + proton + Nicotinamide adenine dinucleotide phosphate - reduced | cytosol | 1.2.1.38 | g.207114.CDS.2823 | -
L-Glutamate 5-Semialdehyde Dehydratase (Spontaneous) | L-Glutamate 5-semialdehyde → 1-Pyrroline-5-carboxylate + Water + proton | cytosol | - | - | -

Genes: g.207114.CDS.1360, g.207114.CDS.2041, g.207114.CDS.2197, g.207114.CDS.2547, g.207114.CDS.2823, g.207114.CDS.1258, g.207114.CDS.1775, g.207114.CDS.2733

Subsystem: Urea cycle